TCA cycle in Proteiniclasticum ruminis DSM 24773
Subsystem of EMBL GEMs Proteiniclasticum ruminis DSM 24773, a genome-scale metabolic model of Proteiniclasticum ruminis DSM 24773. It holds 3 reactions and 2 genes.
The model file names no subsystems; reactions are grouped by the subsystem or pathway that their identifiers have in BiGG, VMH, KEGG or MetaCyc, so a group may be only a fragment of its pathway.

1. Pyruvate carboxylase (PC), EC 6.4.1.1
   ATP + Bicarbonate + Pyruvate -> ADP + H+ + Oxaloacetate + Phosphate  (cytosol)
   Genes: WP_031577490.1

2. Pyruvate dehydrogenase (dihydrolipoamide dehydrogenase) reversible (PDHcr), EC 1.8.1.4
   Nicotinamide adenine dinucleotide + Dihydrolipoamide -> H+ + Nicotinamide adenine dinucleotide - reduced + Lipoamide  (cytosol)
   Genes: WP_031573051.1

3. Oxoglutarate dehydrogenase (lipoamide) (AKGDa), EC 1.2.4.2
   2-Oxoglutarate + H+ + Lipoamide <-> CO2 + S Succinyldihydrolipoamide  (cytosol)

Genes: WP_031577490.1, WP_031573051.1